One subsystem of AGORA2 Desulfitobacterium hafniense DP7, a genome-scale metabolic model of Desulfitobacterium hafniense DP7, version 2.01: 72 reactions and 29 genes.

- N-Acetyl-beta-D-mannosaminyl-1,4-N-acetyl-D- glucosaminyldiphosphoundecaprenol + 45 CDPglycerol <=> 45 CMP + 45 proton + Prenol-45n teichoic acid in the cytosol. CDP-glycerol polyglycerophosphate glycerophosphotransferase, no gene assigned.
- 45 D-alanine + 45 ATP + Prenol-45n teichoic acid => 45 AMP + 45 Water + 45 Diphosphate + Prenol-45n teichoic acid-alanine substituted in the cytosol. D-alanine-polyphosphoribitol ligase, encoded by HMPREF0322_RS02970 and HMPREF0322_RS02975 and HMPREF0322_RS02980 and HMPREF0322_RS02965.
- Peptidoglycan polymer (n-1 subunits) + Prenol-45n teichoic acid-alanine substituted <=> glycerol teichoic acid (n=45), linked, D-ala substituted + Undecaprenyl phosphate in the cytosol. Teichoic acid D-alanine substituted export, encoded by unknown gene and HMPREF0322_RS22975.
- UDP-N-acetyl-alpha-D-glucosamine(2-) + Undecaprenyl phosphate => UMP + Undecaprenyl diphospho N-acetyl-glucosamine in the cytosol. UDP-N-acetylglucosamine:undecaprenylphosphate N-acetylglucosamine -1-phosphate transferase (EC 2.7.8.33), encoded by HMPREF0322_RS06545 or HMPREF0322_RS17040.
- Water + 30 UDP-N-acetyl-D-galactosamine(2-) + 30 UDPglucose <=> minor teichoic acid (acetylgalactosamine glucose phosphate, n=30) + 30 UDP + 30 UMP in the cytosol. Minor teichoic acid synthesis (n=30), no gene assigned.
- 45 UDP-N-acetyl-D-galactosamine(2-) + 45 UDP-D-glucuronate <=> 45 proton + teichuronic acid (GlcA + GalNac, 45 repeating unit) + 45 UDP + 45 UMP in the cytosol. teichuronic acid n=45 unlinked GalNAc-GlcA repeated, encoded by unknown genes and HMPREF0322_RS23145.
- UDP-N-acetylmuramoyl-L-alanyl-gamma-D-glutamyl-L-lysyl-D-alanyl-D-alanine + Undecaprenyl phosphate => Undecaprenyl-diphospho-N-acetylmuramoyl-L-alanyl-gamma-D-glutamyl-L-lysyl-D-alanyl-D-alanine + UMP in the cytosol. phospho-N-acetylmuramoyl-pentapeptide-transferase (gamma-glutamate) (EC 2.7.8.13), encoded by HMPREF0322_RS08895.
- Undecaprenyl-diphospho-N-acetylmuramoyl-L-alanyl-gamma-D-glutamyl-L-lysyl-D-alanyl-D-alanine + UDP-N-acetyl-alpha-D-glucosamine(2-) => proton + Undecaprenyl-diphospho-N-acetylmuramoyl-(N-acetylglucosamine)-L-alanyl-gamma-D-glutamyl-L-lysyl-D-alanyl-D-alanine + UDP in the cytosol. UDP-N-acetylglucosamine-N-acetylmuramyl-(pentapeptide)pyrophosphoryl-undecaprenol N-acetylglucosamine transferase (EC 2.4.1.227), encoded by HMPREF0322_RS08875.
- ATP + Ammonium + Undecaprenyl-diphospho-N-acetylmuramoyl-(N-acetylglucosamine)-L-alanyl-gamma-D-glutamyl-L-lysyl-D-alanyl-D-alanine => ADP + proton + hydrogenphosphate + Undecaprenyl-diphospho-N-acetylmuramoyl-(N-acetylglucosamine)-L-alanyl-D-isoglutaminyl-L-lysyl-D-alanyl-D-alanine in the cytosol. glutamine synthetase (uaaGgla) (EC 6.3.1.2), encoded by HMPREF0322_RS00115.
- Undecaprenyl phosphate + UDP-N-acetylmuramoyl-L-alanyl-D-glutamyl-meso-2,6-diaminopimeloyl-D-alanyl-D-alanine => Undecaprenyl-diphospho-N-acetylmuramoyl-L-alanyl-D-glutamyl-meso-2,6-diaminopimeloyl-D-alanyl-D-alanine + UMP in the cytosol. phospho-N-acetylmuramoyl-pentapeptide-transferase (meso-2,6-diaminopimelate) (EC 2.7.8.13), encoded by HMPREF0322_RS08895.
- UDP-N-acetyl-alpha-D-glucosamine(2-) + Undecaprenyl-diphospho-N-acetylmuramoyl-L-alanyl-D-glutamyl-meso-2,6-diaminopimeloyl-D-alanyl-D-alanine => proton + Undecaprenyl-diphospho-N-acetylmuramoyl-(N-acetylglucosamine)-L-ala-D-glu-meso-2,6-diaminopimeloyl-D-ala-D-ala + UDP in the cytosol. UDP-N-acetylglucosamine-N-acetylmuramyl-(pentapeptide)pyrophosphoryl-undecaprenol N-acetylglucosamine transferase (EC 2.4.1.227), encoded by HMPREF0322_RS08875.
- ATP + Ammonium + Undecaprenyl-diphospho-N-acetylmuramoyl-(N-acetylglucosamine)-L-ala-D-glu-meso-2,6-diaminopimeloyl-D-ala-D-ala => ADP + proton + hydrogenphosphate + Undecaprenyl-diphospho-N-acetylmuramoyl-(N-acetylglucosamine)-L-alanyl-D-glutaminyl-meso-2,6-diaminopimeloyl-D-alanyl-D-alanine in the cytosol. glutamine synthetase (uaagmda) (EC 6.3.1.2), encoded by HMPREF0322_RS00115.
- Peptidoglycan polymer (n-1 subunits) + proton + Undecaprenyl-diphospho-N-acetylmuramoyl-(N-acetylglucosamine)-L-ala-D-glu-meso-2,6-diaminopimeloyl-D-ala-D-ala => Peptidoglycan polymer (n subunits) + Carbon dioxide + Undecaprenyl diphosphate in the cytosol. Peptidoglycan subunit synthesis, encoded by HMPREF0322_RS01255 or HMPREF0322_RS06045.
- Water + Undecaprenyl diphosphate => proton + hydrogenphosphate + Undecaprenyl phosphate in the cytosol. undecaprenyl-diphosphatase (EC 3.6.1.27), encoded by HMPREF0322_RS01485.
- Peptidoglycan polymer (n-1 subunits) + Prenol-45n teichoic acid-glucose substituted <=> glycerol teichoic acid (n=45), linked, glucose substituted + Undecaprenyl phosphate in the cytosol. Teichoic acid glucose substituted export, encoded by HMPREF0322_RS22975 and unknown gene.
- Peptidoglycan polymer (n-1 subunits) + Prenol-45n teichoic acid <=> glycerol teichoic acid (n=45), linked, unsubstituted + Undecaprenyl phosphate in the cytosol. Teichoic acid unsubstituted export, encoded by HMPREF0322_RS22975 and unknown gene.
- Prenol-45n teichoic acid + 45 UDPglucose <=> 45 proton + Prenol-45n teichoic acid-glucose substituted + 45 UDP in the cytosol. Polyglycerol-phosphate alpha-glucosyltransferase, encoded by HMPREF0322_RS19140.
- Ethanolamine => Acetaldehyde + Ammonium in the cytosol. Ethanolamine ammonia-lyase (EC 4.3.1.7), encoded by HMPREF0322_RS18655 or HMPREF0322_RS18660.
- Acetyl-CoA + D-Glucosamine 1-phosphate => N-Acetyl-D-glucosamine 1-phosphate + Coenzyme A + proton in the cytosol. glucosamine-1-phosphate N-acetyltransferase (EC 2.3.1.157), encoded by HMPREF0322_RS17700 and HMPREF0322_RS17700.
- ATP + Ammonium + Undecaprenyl-diphospho-N-acetylmuramoyl-(N-acetylglucosamine)-L-alanyl-D-glutamyl-L-lysyl-D-alanyl-D-alanine => ADP + proton + hydrogenphosphate + Undecaprenyl-diphospho-N-acetylmuramoyl-(N-acetylglucosamine)-L-alanyl-D-glutaminyl-L-lysyl-D-alanyl-D-alanine in the cytosol. glutamine synthetase (uaaAgld) (EC 6.3.1.2), encoded by HMPREF0322_RS00115.
- Glycerol 3-phosphate + fa6coa,Iso-C16:0 CoA Isohexadecanoyl-CoA <=> 1-hexadecanoyl-sn-glycerol 3-phosphate + Coenzyme A in the cytosol. Hexadecanoyl(palmitoyl)-glycerol-3-phosphate O-acyltransferase, encoded by HMPREF0322_RS13860 and (HMPREF0322_RS16945 or HMPREF0322_RS08210).
- 1,2-Diisoheptadecanoyl-sn-glycerol + UDPglucose <=> proton + Monoglucosyl-1,2 diisoheptadecanoylglycerol + UDP in the cytosol. isoheptadecanoyl-UDP-glucosyltransferase (monoglucosyl), encoded by HMPREF0322_RS11775 or HMPREF0322_RS22525.
- Monoglucosyl-1,2 diisoheptadecanoylglycerol + UDPglucose <=> Diglucosyl-1,2 diisoheptadecanoylglycerol + proton + UDP in the cytosol. isoheptadecanoyl-UDP-glucosyltransferase (diglucosyl), encoded by HMPREF0322_RS22525 or HMPREF0322_RS11775.
- 1,2-Diisopentadecanoyl-sn-glycerol + UDPglucose <=> proton + Monoglucosyl-1,2 diisopentadecanoylglycerol + UDP in the cytosol. isopentadecanoyl-UDP-glucosyltransferase (monoglucosyl), encoded by HMPREF0322_RS22525 or HMPREF0322_RS11775.
- Monoglucosyl-1,2 diisopentadecanoylglycerol + UDPglucose <=> Diglucosyl-1,2 diisopentadecanoylglycerol + proton + UDP in the cytosol. isopentadecanoyl-UDP-glucosyltransferase (diglucosyl), encoded by HMPREF0322_RS22525 or HMPREF0322_RS11775.
- 1,2-Diisotetradecanoyl-sn-glycerol + UDPglucose <=> proton + Monoglucosyl-1,2 diisotetradecanoylglycerol + UDP in the cytosol. isotetradecanoyl-UDP-glucosyltransferase (monoglucosyl), encoded by HMPREF0322_RS22525 or HMPREF0322_RS11775.
- Monoglucosyl-1,2 diisotetradecanoylglycerol + UDPglucose <=> Diglucosyl-1,2 diisotetradecanoylglycerol + proton + UDP in the cytosol. isotetradecanoyl-UDP-glucosyltransferase (diglucosyl), encoded by HMPREF0322_RS11775 or HMPREF0322_RS22525.
- 1,2-Diisohexadecanoyl-sn-glycerol + UDPglucose <=> proton + Monoglucosyl-1,2 diisohexadecanoylglycerol + UDP in the cytosol. isohexadecanoyl-UDP-glucosyltransferase (monoglucosyl), encoded by HMPREF0322_RS22525 or HMPREF0322_RS11775.
- Monoglucosyl-1,2 diisohexadecanoylglycerol + UDPglucose <=> Diglucosyl-1,2 diisohexadecanoylglycerol + proton + UDP in the cytosol. isohexadecanoyl-UDP-glucosyltransferase (diglucosyl), encoded by HMPREF0322_RS22525 or HMPREF0322_RS11775.
- 1,2-Diacyl-sn-glycerol (ditetradecanoyl, n-C14:0) + UDPglucose <=> proton + Monoglucosyl-1,2 dimyristoylglycerol + UDP in the cytosol. Myristoyl-UDP-glucosyltransferase monoglucosyl, encoded by HMPREF0322_RS11775 or HMPREF0322_RS22525.
- Monoglucosyl-1,2 dimyristoylglycerol + UDPglucose <=> Diglucosyl-1,2 dimyristoylglycerol + proton + UDP in the cytosol. Myristoyl-UDP-glucosyltransferase diglucosyl, encoded by HMPREF0322_RS22525 or HMPREF0322_RS11775.
- D-Glucosamine 1-phosphate <=> D-Glucosamine 6-phosphate in the cytosol. phosphoglucosamine mutase (EC 5.4.2.10), encoded by HMPREF0322_RS01675.
- 1,2-Diacyl-sn-glycerol (dihexadecanoyl, n-C16:0) + UDPglucose <=> proton + Monoglucosyl-1,2 dipalmitoylglycerol + UDP in the cytosol. Palmitoyl-UDP-glucosyltransferase monoglucosyl, encoded by HMPREF0322_RS11775 or HMPREF0322_RS22525.
- Monoglucosyl-1,2 dipalmitoylglycerol + UDPglucose <=> Diglucosyl-1,2 dipalmitoylglycerol + proton + UDP in the cytosol. Palmitoyl-UDP-glucosyltransferase diglucosyl, encoded by HMPREF0322_RS22525 or HMPREF0322_RS11775.
- Glycerol 3-phosphate + Stearoyl-CoA (n-C18:0CoA) => 1-octadecanoyl-sn-glycerol 3-phosphate + Coenzyme A in the cytosol. Stearoyl-glycerol-3-phosphate O-acyltransferase, encoded by (HMPREF0322_RS16945 or HMPREF0322_RS08210) and HMPREF0322_RS13860.
- 1,2-Diacyl-sn-glycerol (dioctadecanoyl, n-C18:0) + UDPglucose => proton + Monoglucosyl-1,2 distearoylglycerol + UDP in the cytosol. Stearoyl-UDP-glucosyltransferase monoglucosyl, encoded by HMPREF0322_RS11775 or HMPREF0322_RS22525.
- Monoglucosyl-1,2 distearoylglycerol + UDPglucose => Diglucosyl-1,2 distearoylglycerol + proton + UDP in the cytosol. Stearoyl-UDP-glucosyltransferase diglucosyl, encoded by HMPREF0322_RS11775 or HMPREF0322_RS22525.
- Glycerol 3-phosphate + Tetradecanoyl-CoA (n-C14:0CoA) <=> 1-tetradecanoyl-sn-glycerol 3-phosphate + Coenzyme A in the cytosol. Tetradecanoyl-CoA(myristoyl)-glycerol-3-phosphate O-acyltransferase, encoded by HMPREF0322_RS13860 and (HMPREF0322_RS08210 or HMPREF0322_RS16945).
- Myristoyllipoteichoic acid (n=24), linked, unsubstituted + 24 UDPglucose <=> 24 proton + Myristoyllipoteichoic acid (n=24), linked, glucose substituted + 24 UDP in the cytosol. Myristoyl-lipoteichoic acid synthesis n=24 linked glucose substituted, encoded by HMPREF0322_RS19140.
- Palmitoyllipoteichoic acid (n=24), linked, unsubstituted + 24 UDPglucose <=> 24 proton + Palmitoyllipoteichoic acid (n=24), linked, glucose substituted + 24 UDP in the cytosol. Palmitoyl-lipoteichoic acid synthesis n=24 linked glucose substituted, encoded by HMPREF0322_RS19140.
- Stearoyllipoteichoic acid (n=24), linked, unsubstituted + 24 UDPglucose <=> 24 proton + Stearoyllipoteichoic acid (n=24), linked, glucose substituted + 24 UDP in the cytosol. Stearoyl-lipoteichoic acsd synthesis n=24 linked glucose substituted, encoded by HMPREF0322_RS19140.
- Anteisopentadecanoyllipoteichoic acid (n=24), linked, unsubstituted + 24 UDPglucose <=> Anteisopentadecanoyllipoteichoic acid (n=24), linked, glucose substituted + 24 proton + 24 UDP in the cytosol. Anteisopentadecanoyl-lipoteichoic acid synthesis n=24 linked glucose substituted, encoded by HMPREF0322_RS19140.
- Anteisoheptadecanoyllipoteichoic acid (n=24), linked, unsubstituted + 24 UDPglucose <=> Anteisoheptadecanoyllipoteichoic acid (n=24), linked, glucose substituted + 24 proton + 24 UDP in the cytosol. Anteisoheptadecanoyl-lipoteichoic acid synthesis n=24 linked glucose substituted, encoded by HMPREF0322_RS19140.
- Isotetradecanoyllipoteichoic acid (n=24), linked, unsubstituted + 24 UDPglucose <=> 24 proton + Isotetradecanoyllipoteichoic acid (n=24), linked, glucose substituted + 24 UDP in the cytosol. Isotetradecanoyl-lipoteichoic acid synthesis n=24 linked glucose substituted, encoded by HMPREF0322_RS19140.
- Isopentadecanoyllipoteichoic acid (n=24), linked, unsubstituted + 24 UDPglucose <=> 24 proton + Isopentadecanoyllipoteichoic acid (n=24), linked, glucose substituted + 24 UDP in the cytosol. Isopentadecanoyl-lipoteichoic acid synthesis n=24 linked glucose substituted, encoded by HMPREF0322_RS19140.
- Isohexadecanoyllipoteichoic acid (n=24), linked, unsubstituted + 24 UDPglucose <=> 24 proton + Isohexadecanoyllipoteichoic acid (n=24), linked, glucose substituted + 24 UDP in the cytosol. Isohexadecanoyl-lipoteichoic acid synthesis n=24 linked glucose substituted, encoded by HMPREF0322_RS19140.
- Isoheptadecanoyllipoteichoic acid (n=24), linked, unsubstituted + 24 UDPglucose <=> 24 proton + Isoheptadecanoyllipoteichoic acid (n=24), linked, glucose substituted + 24 UDP in the cytosol. Isoheptadecanoyl-lipoteichoic acid synthesis n=24 linked glucose substituted, encoded by HMPREF0322_RS19140.
- 24 D-alanine + 24 ATP + Myristoyllipoteichoic acid (n=24), linked, unsubstituted => 24 AMP + 24 Water + Myristoyllipoteichoic acid (n=24), linked, D-alanine substituted + 24 Diphosphate in the cytosol. Myristoyl-lipoteichoic acid synthesis n=24 unlinked D-alanine substituted, encoded by HMPREF0322_RS02980.
- 24 D-alanine + 24 ATP + Palmitoyllipoteichoic acid (n=24), linked, unsubstituted => 24 AMP + 24 Water + Palmitoyllipoteichoic acid (n=24), linked, D-alanine substituted + 24 Diphosphate in the cytosol. Palmitoyl-lipoteichoic acid synthesis n=24 unlinked D-alanine substituted, encoded by HMPREF0322_RS02980.
- 24 D-alanine + 24 ATP + Stearoyllipoteichoic acid (n=24), linked, unsubstituted => 24 AMP + 24 Water + 24 Diphosphate + Stearoyllipoteichoic acid (n=24), linked, D-alanine substituted in the cytosol. Stearoyl-lipoteichoic acid synthesis n=24 unlinked D-alanine substituted, encoded by HMPREF0322_RS02980.
- Anteisopentadecanoyllipoteichoic acid (n=24), linked, unsubstituted + 24 D-alanine + 24 ATP => Anteisopentadecanoyllipoteichoic acid (n=24), linked, D-alanine substituted + 24 AMP + 24 Water + 24 Diphosphate in the cytosol. Anteisopentadecanoyl-lipoteichoic acid synthesis n=24 unlinked D-alanine substituted, encoded by HMPREF0322_RS02980.
- Anteisoheptadecanoyllipoteichoic acid (n=24), linked, unsubstituted + 24 D-alanine + 24 ATP => Anteisoheptadecanoyllipoteichoic acid (n=24), linked, D-alanine substituted + 24 AMP + 24 Water + 24 Diphosphate in the cytosol. Anteisoheptadecanoyl-lipoteichoic acid synthesis n=24 unlinked D-alanine substituted, encoded by HMPREF0322_RS02980.
- 24 D-alanine + 24 ATP + Isotetradecanoyllipoteichoic acid (n=24), linked, unsubstituted => 24 AMP + 24 Water + Isotetradecanoyllipoteichoic acid (n=24), linked, D-alanine substituted + 24 Diphosphate in the cytosol. Isotetradecanoyl-lipoteichoic acid synthesis n=24 unlinked D-alanine substituted, encoded by HMPREF0322_RS02980.
- 24 D-alanine + 24 ATP + Isopentadecanoyllipoteichoic acid (n=24), linked, unsubstituted => 24 AMP + 24 Water + Isopentadecanoyllipoteichoic acid (n=24), linked, D-alanine substituted + 24 Diphosphate in the cytosol. Isopentadecanoyl-lipoteichoic acid synthesis n=24 unlinked D-alanine substituted, encoded by HMPREF0322_RS02980.
- 24 D-alanine + 24 ATP + Isohexadecanoyllipoteichoic acid (n=24), linked, unsubstituted => 24 AMP + 24 Water + Isohexadecanoyllipoteichoic acid (n=24), linked, D-alanine substituted + 24 Diphosphate in the cytosol. Isohexadecanoyl-lipoteichoic acid synthesis n=24 unlinked D-alanine substituted, encoded by HMPREF0322_RS02980.
- 24 D-alanine + 24 ATP + Isoheptadecanoyllipoteichoic acid (n=24), linked, unsubstituted => 24 AMP + 24 Water + Isoheptadecanoyllipoteichoic acid (n=24), linked, D-alanine substituted + 24 Diphosphate in the cytosol. Isoheptadecanoyl-lipoteichoic acid synthesis n=24 unlinked D-alanine substituted, encoded by HMPREF0322_RS02980.
- Myristoyllipoteichoic acid (n=24), linked, unsubstituted + 24 UDP-N-acetyl-alpha-D-glucosamine(2-) <=> 24 proton + Myristoyllipoteichoic acid (n=24), linked, N-acetyl-D-glucosamine + 24 UDP in the cytosol. myristoyl-lipoteichoic acid synthesis (n=24), linked, N-acetylglucosamine substituted (EC 2.7.8.-), encoded by HMPREF0322_RS17040 or HMPREF0322_RS06545.
- Palmitoyllipoteichoic acid (n=24), linked, unsubstituted + 24 UDP-N-acetyl-alpha-D-glucosamine(2-) <=> 24 proton + Palmitoyllipoteichoic acid (n=24), linked, N-acetyl-D-glucosamine + 24 UDP in the cytosol. palmitoyl-lipoteichoic acid synthesis (n=24), linked, N-acetylglucosamine substituted (EC 2.7.8.-), encoded by HMPREF0322_RS06545 or HMPREF0322_RS17040.
- Stearoyllipoteichoic acid (n=24), linked, unsubstituted + 24 UDP-N-acetyl-alpha-D-glucosamine(2-) <=> 24 proton + Stearoyllipoteichoic acid (n=24), linked, N-acetyl-D-glucosamine + 24 UDP in the cytosol. stearoyl-lipoteichoic acid synthesis (n=24), linked, N-acetylglucosamine substituted (EC 2.7.8.-), encoded by HMPREF0322_RS17040 or HMPREF0322_RS06545.
- Anteisopentadecanoyllipoteichoic acid (n=24), linked, unsubstituted + 24 UDP-N-acetyl-alpha-D-glucosamine(2-) <=> Anteisopentadecanoyllipoteichoic acid (n=24), linked, N-acetyl-D-glucosamine + 24 proton + 24 UDP in the cytosol. anteisopentadecanoyl-lipoteichoic acid synthesis (n=24), linked, N-acetylglucosamine substituted (EC 2.7.8.-), encoded by HMPREF0322_RS06545 or HMPREF0322_RS17040.
- Anteisoheptadecanoyllipoteichoic acid (n=24), linked, unsubstituted + 24 UDP-N-acetyl-alpha-D-glucosamine(2-) <=> Anteisoheptadecanoyllipoteichoic acid (n=24), linked, N-acetyl-D-glucosamine + 24 proton + 24 UDP in the cytosol. anteisoheptadecanoyl-lipoteichoic acid synthesis (n=24), linked, N-acetylglucosamine substituted (EC 2.7.8.-), encoded by HMPREF0322_RS17040 or HMPREF0322_RS06545.
- Isotetradecanoyllipoteichoic acid (n=24), linked, unsubstituted + 24 UDP-N-acetyl-alpha-D-glucosamine(2-) <=> 24 proton + Isotetradecanoyllipoteichoic acid (n=24), linked, N-acetyl-D-glucosamine + 24 UDP in the cytosol. isotetradecanoyl-lipoteichoic acid synthesis (n=24), linked, N-acetylglucosamine substituted (EC 2.7.8.-), encoded by HMPREF0322_RS17040 or HMPREF0322_RS06545.
- Isopentadecanoyllipoteichoic acid (n=24), linked, unsubstituted + 24 UDP-N-acetyl-alpha-D-glucosamine(2-) <=> 24 proton + Isopentadecanoyllipoteichoic acid (n=24), linked, N-acetyl-D-glucosamine + 24 UDP in the cytosol. isopentadecanoyl-lipoteichoic acid synthesis (n=24), linked, N-acetylglucosamine substituted (EC 2.7.8.-), encoded by HMPREF0322_RS17040 or HMPREF0322_RS06545.
- Isohexadecanoyllipoteichoic acid (n=24), linked, unsubstituted + 24 UDP-N-acetyl-alpha-D-glucosamine(2-) <=> 24 proton + Isohexadecanoyllipoteichoic acid (n=24), linked, N-acetyl-D-glucosamine + 24 UDP in the cytosol. isohexadecanoyl-lipoteichoic acid synthesis (n=24), linked, N-acetylglucosamine substituted (EC 2.7.8.-), encoded by HMPREF0322_RS06545 or HMPREF0322_RS17040.
- Isoheptadecanoyllipoteichoic acid (n=24), linked, unsubstituted + 24 UDP-N-acetyl-alpha-D-glucosamine(2-) <=> 24 proton + Isoheptadecanoyllipoteichoic acid (n=24), linked, N-acetyl-D-glucosamine + 24 UDP in the cytosol. isoheptadecanoyl-lipoteichoic acid synthesis (n=24), linked, N-acetylglucosamine substituted (EC 2.7.8.-), encoded by HMPREF0322_RS17040 or HMPREF0322_RS06545.
- proton + Nicotinamide adenine dinucleotide phosphate - reduced + UDP-N-acetyl-3-O-(1-carboxyvinyl)-D-glucosamine => Nicotinamide adenine dinucleotide phosphate + UDP-N-acetylmuramate in the cytosol. UDP-N-acetylenolpyruvoylglucosamine reductase (EC 1.1.1.158), encoded by HMPREF0322_RS08865.
- L-alanine + ATP + UDP-N-acetylmuramate => ADP + proton + hydrogenphosphate + UDP-N-acetylmuramoyl-L-alanine in the cytosol. UDP-N-acetylmuramoyl-L-alanine synthetase (EC 6.3.2.8), encoded by HMPREF0322_RS02135.
- ATP + D-Glutamate + UDP-N-acetylmuramoyl-L-alanine => ADP + proton + hydrogenphosphate + UDP-N-acetylmuramoyl-L-alanyl-D-glutamate in the cytosol. UDP-N-acetylmuramoyl-L-alanyl-D-glutamate synthetase (EC 6.3.2.9), encoded by HMPREF0322_RS08890.
- meso-2,6-Diaminoheptanedioate + ATP + UDP-N-acetylmuramoyl-L-alanyl-D-glutamate => ADP + proton + hydrogenphosphate + UDP-N-acetylmuramoyl-L-alanyl-D-gamma-glutamyl-meso-2,6-diaminopimelate in the cytosol. UDP-N-acetylmuramoyl-L-alanyl-D-glutamyl-meso-2,6-diaminopimelate synthetase (EC 6.3.2.13), no gene assigned.
- D-Alanyl-D-alanine + ATP + UDP-N-acetylmuramoyl-L-alanyl-D-gamma-glutamyl-meso-2,6-diaminopimelate => ADP + proton + hydrogenphosphate + UDP-N-acetylmuramoyl-L-alanyl-D-glutamyl-meso-2,6-diaminopimeloyl-D-alanyl-D-alanine in the cytosol. UDP-N-acetylmuramoyl-L-alanyl-D-glutamyl-meso-2,6-diaminopimeloyl-D-alanyl-D-alanine synthetase (EC 6.3.2.15), no gene assigned.
- Farnesyl diphosphate + 8 Isopentenyl diphosphate => 8 Diphosphate + Undecaprenyl diphosphate in the cytosol. Undecaprenyl diphosphate synthase (EC 2.5.1.31), encoded by HMPREF0322_RS06905.
- 2-Octaprenyl-6-methoxy-1,4-benzoquinone + S-Adenosyl-L-methionine => 2-Octaprenyl-3-methyl-6-methoxy-1,4-benzoquinone + S-Adenosyl-L-homocysteine + proton in the cytosol. URFGTT (EC 2.1.1.-), encoded by HMPREF0322_RS15920.

Subsystem: Cell wall biosynthesis